L-leucine degradation in Labrus bergylta

Class: Amino-acid degradation. Proteins placed by automatic annotation (unreviewed entries).

Sub-pathway: (S)-3-hydroxy-3-methylglutaryl-CoA from 3-isovaleryl-CoA
Step 1 of 3: isovaleryl-CoA dehydrogenase (EC 1.3.8.4); short-chain acyl-CoA dehydrogenase (EC 1.3.8.1). Genes: ENSLBEG00000021450.1 (A0A3Q3G646)
  3-methylbutanoyl-CoA + oxidized [electron-transfer flavoprotein] + H(+) = 3-methylbut-2-enoyl-CoA + reduced [electron-transfer flavoprotein] [RHEA:12276]
  hexanoyl-CoA + oxidized [electron-transfer flavoprotein] + H(+) = (2E)-hexenoyl-CoA + reduced [electron-transfer flavoprotein] [RHEA:43464]
  butanoyl-CoA + oxidized [electron-transfer flavoprotein] + H(+) = (2E)-butenoyl-CoA + reduced [electron-transfer flavoprotein] [RHEA:24004]
  pentanoyl-CoA + oxidized [electron-transfer flavoprotein] + H(+) = (2E)-pentenoyl-CoA + reduced [electron-transfer flavoprotein] [RHEA:43456]
Step 2 of 3: methylcrotonoyl-CoA carboxylase (EC 6.4.1.4). Genes: ENSLBEG00000004415.1 (A0A3Q3EI14), ENSLBEG00000014466.1 (A0A3Q3FH85)
  3-methylbut-2-enoyl-CoA + hydrogencarbonate + ATP = 3-methyl-(2E)-glutaconyl-CoA + ADP + phosphate + H(+) [RHEA:13589]
